Organism: Paragonimus heterotremus. Proteins placed by automatic annotation (unreviewed entries).

Member: 2-methoxy-6-polyprenyl-1,4-benzoquinol methylase (EC 2.1.1.201). Genes: PHET_10454 (A0A8J4WN43)
  a 2-methoxy-6-(all-trans-polyprenyl)benzene-1,4-diol + S-adenosyl-L-methionine = a 5-methoxy-2-methyl-3-(all-trans-polyprenyl)benzene-1,4-diol + S-adenosyl-L-homocysteine + H(+) [RHEA:28286]
Member: 4-hydroxybenzoate polyprenyltransferase (EC 2.5.1.39). Genes: PHET_06055 (A0A8J4WHA9)
  an all-trans-polyprenyl diphosphate + 4-hydroxybenzoate = a 4-hydroxy-3-(all-trans-polyprenyl)benzoate + diphosphate [RHEA:44504]
Member: 4-hydroxy-3-methoxy-5-polyprenylbenzoate decarboxylase (EC 4.1.1.130). Genes: PHET_12298 (A0A8J4SYW0)
  a 4-hydroxy-3-methoxy-5-(all-trans-polyprenyl)benzoate + H(+) = a 2-methoxy-6-(all-trans-polyprenyl)phenol + CO2 [RHEA:81179]
Other members. Genes: PHET_11127 (A0A8J4T688)

Pathway: ubiquinone biosynthesis (cofactor biosynthesis) in Paragonimus heterotremus.
